Organism: Paroceanicella profunda D4M1, genome GCF_005887635.2 (Alphaproteobacteria); 5 of 10 orthologous groups of one pathway present.

- AcoB, Pyruvate/2-oxoglutarate/acetoin dehydrogenase complex, dehydrogenase (E1) component, beta subunit (COG0022; EC 1.2.4.1): FDP22_RS11825 (WP_138573201.1, 453 aa)
  N(6)-[(R)-lipoyl]-L-lysyl-[protein] + pyruvate + H(+) = N(6)-[(R)-S(8)-acetyldihydrolipoyl]-L-lysyl-[protein] + CO2
- AceF, Pyruvate/2-oxoglutarate dehydrogenase complex, dihydrolipoamide acyltransferase (E2) component (COG0508; EC 2.3.1.12): FDP22_RS03600 (WP_138577433.1, 502 aa), FDP22_RS11820 (WP_138573199.1, 442 aa)
  N(6)-[(R)-dihydrolipoyl]-L-lysyl-[protein] + acetyl-CoA = N(6)-[(R)-S(8)-acetyldihydrolipoyl]-L-lysyl-[protein] + CoA
- PorG, Pyruvate:ferredoxin oxidoreductase or related 2-oxoacid:ferredoxin oxidoreductase, gamma subunit (COG1014; EC 1.2.7.1): FDP22_RS10345 (WP_138572668.1, 1139 aa), FDP22_RS13275 (WP_138574347.1, 516 aa), FDP22_RS21840 (WP_138576077.1, 1137 aa)
  2 oxidized [2Fe-2S]-[ferredoxin] + pyruvate + CoA = 2 reduced [2Fe-2S]-[ferredoxin] + acetyl-CoA + CO2 + H(+)
- AcoA, TPP-dependent pyruvate or acetoin dehydrogenase subunit alpha (COG1071; EC 1.2.4.1): FDP22_RS11830 (WP_138573203.1, 329 aa)
  N(6)-[(R)-lipoyl]-L-lysyl-[protein] + pyruvate + H(+) = N(6)-[(R)-S(8)-acetyldihydrolipoyl]-L-lysyl-[protein] + CO2
- AceE, Pyruvate dehydrogenase complex, dehydrogenase (E1) component (COG2609; EC 1.2.4.1): FDP22_RS24210 (WP_138578988.1, 796 aa)
  N(6)-[(R)-lipoyl]-L-lysyl-[protein] + pyruvate + H(+) = N(6)-[(R)-S(8)-acetyldihydrolipoyl]-L-lysyl-[protein] + CO2
Not found in this genome: PorA (COG0674), PorB (COG1013), PorD (COG1144), PflD (COG1882), PDC1 (COG3961)

Pathway or system: Pyruvate oxidation.
